C4 acid pathway in Pycnococcus provasolii

Class: Photosynthesis. Proteins placed by automatic annotation (unreviewed entries).

Member: glycine transaminase (EC 2.6.1.4); alanine--glyoxylate transaminase (EC 2.6.1.44). Genes: PPROV_000904500 (A0A830HT41)
  glycine + 2-oxoglutarate = glyoxylate + L-glutamate [RHEA:14089]
  glyoxylate + L-alanine = glycine + pyruvate [RHEA:24248]
